Phosphatidylinositol signaling pathway in Asarcornis scutulata

Class: Signal transduction. Proteins placed by automatic annotation (unreviewed entries).

Member. Genes: Inpp4b (ASASCU_R04247, A0A7K7L919)
  1D-myo-inositol 3,4-bisphosphate + H2O = 1D-myo-inositol 3-phosphate + phosphate [RHEA:43388]
Member. Genes: Inpp4a (ASASCU_R03784, A0A7K7KZ77)
  1D-myo-inositol 3,4-bisphosphate + H2O = 1D-myo-inositol 3-phosphate + phosphate [RHEA:43388]
  1D-myo-inositol 1,3,4-trisphosphate + H2O = 1D-myo-inositol 1,3-bisphosphate + phosphate [RHEA:43392]
